Organism: Pyrus bretschneideri
Source: PlantRegMap
Method: promoter motif matches that lie in conserved elements or pass the FunTFBS conservation filter

Targets with a functional binding site (FunTFBS) (19):
Pbr010200.1, Pbr042723.1, Pbr008363.1, Pbr014329.2, Pbr037789.1, Pbr004703.1, Pbr007445.2, Pbr015914.1, Pbr010647.1, Pbr028795.1, Pbr034988.1, Pbr034263.1, Pbr032909.1, Pbr012358.1, Pbr037429.2, Pbr004380.1, Pbr026627.1, Pbr035962.1, Pbr026455.1

Targets with a motif in a conserved element (106):
Pbr001686.1 Pbr035827.1 Pbr008622.1 Pbr022575.1 Pbr035087.1 Pbr001843.1 Pbr036771.1 Pbr017699.1 Pbr029594.2 Pbr042915.1 Pbr017838.1 Pbr031946.1 Pbr028319.1 Pbr038486.1 Pbr026594.1 Pbr028783.1 Pbr023348.1 Pbr005171.1 Pbr003070.1 Pbr018025.1 Pbr039067.1 Pbr041418.1 Pbr010844.1 Pbr025484.1 Pbr029239.1
Pbr039646.1 Pbr029778.1 Pbr013089.1 Pbr036057.1 Pbr039852.1 Pbr014524.1 Pbr015939.1 Pbr035461.1 Pbr012551.1 Pbr042921.1 Pbr031536.1 Pbr019171.1 Pbr014473.1 Pbr039953.1 Pbr007581.1 Pbr026810.1 Pbr000080.1 Pbr004809.1 Pbr035261.1 Pbr022847.1 Pbr013189.1 Pbr000492.1 Pbr033071.1 Pbr008856.1 Pbr020901.1
Pbr040706.1 Pbr033630.1 Pbr019263.1 Pbr009644.1 Pbr029084.1 Pbr005914.1 Pbr032394.1 Pbr027966.1 Pbr041695.1 Pbr015143.1 Pbr005412.1 Pbr025816.1 Pbr040546.1 Pbr015536.1 Pbr022226.1 Pbr016460.1 Pbr038830.1 Pbr015295.1 Pbr001917.3 Pbr039856.3 Pbr008602.1 Pbr026527.1 Pbr031588.1 Pbr015794.1 Pbr003257.1
Pbr017979.1 Pbr015787.1 Pbr038364.1 Pbr017766.1 Pbr032698.1 Pbr025526.1 Pbr023595.1 Pbr007343.1 Pbr039548.1 Pbr027850.1 Pbr020298.1 Pbr015162.2 Pbr015399.1 Pbr018721.1 Pbr033383.1 Pbr016493.1 Pbr012783.1 Pbr042397.1 Pbr014470.1 Pbr009051.1 Pbr011420.1 Pbr016810.1 Pbr007970.1 Pbr021059.1 Pbr000328.1
Pbr027985.1 Pbr012754.1 Pbr038341.1 Pbr038485.1 Pbr007793.1 Pbr020910.1

Regulon: Pbr033618.1 targets
